One subsystem of EMBL GEMs Halomonas cupida DSM 4740, a genome-scale metabolic model of Halomonas cupida DSM 4740: 5 reactions and 1 gene.
The model file names no subsystems; reactions are grouped by the subsystem or pathway that their identifiers have in BiGG, VMH, KEGG or MetaCyc, so a group may be only a fragment of its pathway.

1. Acetyl CoA C acyltransferase  decanoyl CoA, EC 2.3.1.16
   Acetyl-CoA + Decanoyl CoA <=> 3-Oxododecanoyl-CoA + Coenzyme A  (cytosol)

2. Acetyl CoA C acyltransferase  dodecanoyl CoA
   Acetyl-CoA + Dodecanoyl CoA n C120CoA <=> 3-Oxotetradecanoyl-CoA + Coenzyme A  (cytosol)

3. Acyl CoA dehydrogenase  2 methylbutnoyl CoA, EC 1.3.99.2
   O2 + 2 2-Methylbutanoyl-CoA => 2 H2O + 2 Trans-2-Methylbut-2-enoyl-CoA  (cytosol)
   Genes: WP_073437276.1

4. Acyl CoA dehydrogenase  decanoyl CoA, EC 1.1.1, 1.3.99.3
   Nicotinamide adenine dinucleotide + Decanoyl CoA <=> Trans-Dec-2-enoyl-CoA + H+ + Nicotinamide adenine dinucleotide - reduced  (cytosol)
   Genes: WP_073437276.1

5. Acyl CoA dehydrogenase  dodecanoyl CoA
   Nicotinamide adenine dinucleotide + Dodecanoyl CoA n C120CoA <=> H+ + Nicotinamide adenine dinucleotide - reduced + Trans Dodec 2 enoyl CoA  (cytosol)
   Genes: WP_073437276.1

Subsystem: Lipids